# K4B1L7
Organism: Solanum lycopersicum

Receptors in cell-cell communication lists:
1. K4B2K2: listed by PlantPhoneDB; from orthologs
2. K4B2K3: listed by PlantPhoneDB; from orthologs
3. K4B2K4: listed by PlantPhoneDB; from orthologs
4. K4BYX1: listed by PlantPhoneDB; from orthologs